Pyrimidine metabolism - Mycolicibacterium gadium
KEGG pathway mgad00240
Organism: Mycolicibacterium gadium (Prokaryotes > Bacteria > Actinomycetota > Mycolicibacterium)
Projected from a reference pathway through KEGG orthologs, so not all of it need apply to this organism.
Class: Metabolism > Nucleotide metabolism

Pyrimidine deoxyribonucleotide biosynthesis, UDP => dTTP (module M00938, complete in this genome)
1) UDP => dUDP. dUDP + Thioredoxin disulfide + H2O <=> Thioredoxin + UDP (R02018, EC 1.17.4.1). Catalysed by ribonucleoside-diphosphate reductase alpha chain: nrdE (MGAD_19030); ribonucleoside-diphosphate reductase beta chain: nrdF2 (MGAD_18910), MGAD_21570.
2) dUDP <=> dUTP. ATP + dUDP <=> ADP + dUTP (R02331, EC 2.7.4.6). Catalysed by nucleoside-diphosphate kinase: ndk (MGAD_00610).
3) dUTP => dUMP. dUTP + H2O <=> dUMP + Diphosphate (R02100, EC 3.6.1.23). Catalysed by dUTP diphosphatase: dut (MGAD_14700).
4) dUMP => dTMP. dUMP + 5,10-Methylenetetrahydrofolate <=> Dihydrofolate + dTMP (R02101, EC 2.1.1.45). Catalysed by thymidylate synthase: thyA (MGAD_15750). Alternatively: 5,10-Methylenetetrahydrofolate + dUMP + NADPH + H+ <=> Tetrahydrofolate + dTMP + NADP+ (R06613, EC 2.1.1.148). Catalysed by thymidylate synthase (FAD): thyX (MGAD_15690).
5) dTMP => dTDP. ATP + dTMP <=> ADP + dTDP (R02094, EC 2.7.4.9). Catalysed by dTMP kinase: tmk (MGAD_25050).
6) dTDP <=> dTTP. ATP + dTDP <=> ADP + dTTP (R02093, EC 2.7.4.6). Catalysed by nucleoside-diphosphate kinase: ndk.

Pyrimidine ribonucleotide biosynthesis, UMP => UDP/UTP,CDP/CTP (module M00052, complete in this genome)
1) UMP <=> UDP. ATP + UMP <=> ADP + UDP (R00158, EC 2.7.4.22). Catalysed by uridylate kinase: pyrH (MGAD_17100).
2) UDP <=> UTP. ATP + UDP <=> ADP + UTP (R00156, EC 2.7.4.6). Catalysed by nucleoside-diphosphate kinase: ndk.
3) UTP => CTP. ATP + UTP + Ammonia <=> ADP + Orthophosphate + CTP (R00571, EC 6.3.4.2). Catalysed by CTP synthase: pyrG (MGAD_06120). Alternatively: ATP + UTP + L-Glutamine + H2O <=> ADP + Orthophosphate + CTP + L-Glutamate (R00573, EC 6.3.4.2). Catalysed by CTP synthase: pyrG.
4) CTP <=> CDP. ATP + CDP <=> ADP + CTP (R00570, EC 2.7.4.6). Catalysed by nucleoside-diphosphate kinase: ndk.

Deoxyribonucleotide biosynthesis, ADP/GDP/CDP/UDP => dATP/dGTP/dCTP/dUTP (module M00053, complete in this genome)
1) ADP => dADP. dADP + Thioredoxin disulfide + H2O <=> Thioredoxin + ADP (R02017, EC 1.17.4.1). Catalysed by ribonucleoside-diphosphate reductase alpha chain: nrdE; ribonucleoside-diphosphate reductase beta chain: nrdF2, MGAD_21570.
2) dADP => dATP. ATP + dADP <=> ADP + dATP (R01137, EC 2.7.4.6). Catalysed by nucleoside-diphosphate kinase: ndk.
3) New starting compound: GDP => dGDP. dGDP + Thioredoxin disulfide + H2O <=> GDP + Thioredoxin (R02019, EC 1.17.4.1). Catalysed by ribonucleoside-diphosphate reductase alpha chain: nrdE; ribonucleoside-diphosphate reductase beta chain: nrdF2, MGAD_21570.
4) dGDP => dGTP. ATP + dGDP <=> ADP + dGTP (R01857, EC 2.7.4.6). Catalysed by nucleoside-diphosphate kinase: ndk.
5) New starting compound: CDP => dCDP. dCDP + Thioredoxin disulfide + H2O <=> Thioredoxin + CDP (R02024, EC 1.17.4.1). Catalysed by ribonucleoside-diphosphate reductase alpha chain: nrdE; ribonucleoside-diphosphate reductase beta chain: nrdF2, MGAD_21570.
6) dCDP <=> dCTP. ATP + dCDP <=> ADP + dCTP (R02326, EC 2.7.4.6). Catalysed by nucleoside-diphosphate kinase: ndk.
7) New starting compound: UDP => dUDP. Reaction R02018 (nrdE, nrdF2, MGAD_21570), as in step 1 of module M00938.
8) dUDP <=> dUTP. Reaction R02331 (ndk), as in step 2 of module M00938.

De novo pyrimidine biosynthesis, glutamine (+ PRPP) => UMP (module M00051, partly present)
1) L-Glutamine => Carbamoyl phosphate. 2 ATP + L-Glutamine + HCO3- + H2O <=> 2 ADP + Orthophosphate + L-Glutamate + Carbamoyl phosphate (R00575, EC 6.3.5.5). Catalysed by carbamoyl-phosphate synthase large subunit: carB (MGAD_12580); carbamoyl-phosphate synthase small subunit: carA (MGAD_12590).
2) Carbamoyl phosphate => N-Carbamoyl-L-aspartate. Carbamoyl phosphate + L-Aspartate <=> Orthophosphate + N-Carbamoyl-L-aspartate (R01397, EC 2.1.3.2). Catalysed by aspartate carbamoyltransferase catalytic subunit: pyrB (MGAD_12620).
3) N-Carbamoyl-L-aspartate <=> (S)-Dihydroorotate. (S)-Dihydroorotate + H2O <=> N-Carbamoyl-L-aspartate (R01993, EC 3.5.2.3). Catalysed by dihydroorotase: pyrC (MGAD_12610).
4) (S)-Dihydroorotate <=> Orotate. (S)-Dihydroorotate + Quinone <=> Orotate + Hydroquinone (R01868, EC 1.3.5.2). Catalysed by dihydroorotate dehydrogenase: pyrD (MGAD_10790).
5) Orotate + 5-Phospho-alpha-D-ribose 1-diphosphate <=> Orotidine 5'-phosphate. Orotidine 5'-phosphate + Diphosphate <=> Orotate + 5-Phospho-alpha-D-ribose 1-diphosphate (R01870, EC 2.4.2.10). Catalysed by orotate phosphoribosyltransferase: pyrE (MGAD_44270).
6) Orotidine 5'-phosphate => UMP. Orotidine 5'-phosphate <=> UMP + CO2 (R00965, EC 4.1.1.23). Catalysed by orotidine-5'-phosphate decarboxylase: pyrF (MGAD_12570).

Further reactions
* Uracil => UMP. UMP + Diphosphate <=> Uracil + 5-Phospho-alpha-D-ribose 1-diphosphate (R00966, EC 2.4.2.9). Catalysed by uracil phosphoribosyltransferase: upp (MGAD_25870); pyrimidine operon attenuation protein / uracil phosphoribosyltransferase: pyrR (MGAD_12630).
* UMP => Uridine. UMP + H2O <=> Uridine + Orthophosphate (R00963, EC 3.1.3.5). Catalysed by 5'-nucleotidase: MGAD_17360.
* dUMP => dUDP. ATP + dUMP <=> ADP + dUDP (R02098, EC 2.7.4.9). Catalysed by dTMP kinase: tmk.
* dUMP => Deoxyuridine. dUMP + H2O <=> Deoxyuridine + Orthophosphate (R02102, EC 3.1.3.5). Catalysed by 5'-nucleotidase: MGAD_17360.
* Deoxyuridine <=> Uracil. Deoxyuridine + Orthophosphate <=> Uracil + 2-Deoxy-D-ribose 1-phosphate (R02484, EC 2.4.2.4). Catalysed by thymidine phosphorylase: deoA (MGAD_25930).
* dTMP => Thymidine. dTMP + H2O <=> Thymidine + Orthophosphate (R01569, EC 3.1.3.5). Catalysed by 5'-nucleotidase: MGAD_17360.
* Thymidine <=> Thymine + 2-Deoxy-D-ribose 1-phosphate. Thymidine + Orthophosphate <=> Thymine + 2-Deoxy-D-ribose 1-phosphate (R01570, EC 2.4.2.4). Catalysed by thymidine phosphorylase: deoA.
* dTTP => dTMP. dTTP + H2O <=> dTMP + Diphosphate (R11323, EC 3.6.1.9, 3.6.1.-). Catalysed by nucleoside triphosphate diphosphatase: mazG (MGAD_31010); nucleoside triphosphate pyrophosphatase: MGAD_25420.
* UTP => UMP. UTP + H2O <=> UMP + Diphosphate (R00662, EC 3.6.1.9, 3.6.1.-). Catalysed by nucleoside triphosphate diphosphatase: mazG; nucleoside triphosphate pyrophosphatase: MGAD_25420.
* CTP => CMP. CTP + H2O <=> CMP + Diphosphate (R00515, EC 3.6.1.9, 3.6.1.-). Catalysed by nucleoside triphosphate diphosphatase: mazG; nucleoside triphosphate pyrophosphatase: MGAD_25420.
* CMP => Cytidine. CMP + H2O <=> Cytidine + Orthophosphate (R00511, EC 3.1.3.5). Catalysed by 5'-nucleotidase: MGAD_17360.
* CMP <=> CDP. ATP + CMP <=> ADP + CDP (R00512, EC 2.7.4.25). Catalysed by CMP/dCMP kinase: cmk (MGAD_06200).
* dCMP => Deoxycytidine. dCMP + H2O <=> Deoxycytidine + Orthophosphate (R01664, EC 3.1.3.5). Catalysed by 5'-nucleotidase: MGAD_17360.
* dCMP <=> dCDP. ATP + dCMP <=> ADP + dCDP (R01665, EC 2.7.4.25). Catalysed by CMP/dCMP kinase: cmk.
* 2'-Deoxy-5-hydroxymethylcytidine-5'-diphosphate => 2'-Deoxy-5-hydroxymethylcytidine-5'-triphosphate. 2'-Deoxy-5-hydroxymethylcytidine-5'-diphosphate + ATP <=> 2'-Deoxy-5-hydroxymethylcytidine-5'-triphosphate + ADP (R00139, EC 2.7.4.6). Catalysed by nucleoside-diphosphate kinase: ndk.
* Deoxycytidine => Deoxyuridine. Deoxycytidine + H2O <=> Deoxyuridine + Ammonia (R02485, EC 3.5.4.5). Catalysed by cytidine deaminase: cdd (MGAD_25940).
* dCTP => dUTP. dCTP + H2O <=> dUTP + Ammonia (R02325, EC 3.5.4.13). Catalysed by dCTP deaminase: dcd (MGAD_47190).
* Cytidine => Uridine. Cytidine + H2O <=> Uridine + Ammonia (R01878, EC 3.5.4.5). Catalysed by cytidine deaminase: cdd.

Modules complete in this genome
* Pyrimidine ribonucleotide biosynthesis, UMP => UDP/UTP,CDP/CTP (M00052)
* Deoxyribonucleotide biosynthesis, ADP/GDP/CDP/UDP => dATP/dGTP/dCTP/dUTP (M00053)
* Pyrimidine deoxyribonucleotide biosynthesis, UDP => dTTP (M00938)
